A KEGG organism pathway
Organism: Balaenoptera musculus (blue whale) (Eukaryotes > Animals > Mammals > Artiodactyla)
Derived from the reference map by orthology, which does not show that the pathway is active here.

Reaction sequence 1:
1) trans,trans-Farnesyl diphosphate => Presqualene diphosphate. 2 trans,trans-Farnesyl diphosphate <=> Diphosphate + Presqualene diphosphate (R00702, EC 2.5.1.21). Catalysed by farnesyl-diphosphate farnesyltransferase: FDFT1 (118897174).
2) Presqualene diphosphate => Squalene. Presqualene diphosphate + NADPH + H+ <=> Diphosphate + Squalene + NADP+ (R02872, EC 2.5.1.21). Catalysed by farnesyl-diphosphate farnesyltransferase: FDFT1.
3) Squalene => (S)-2,3-Epoxysqualene. Squalene + Oxygen + [Reduced NADPH---hemoprotein reductase] <=> (S)-2,3-Epoxysqualene + [Oxidized NADPH---hemoprotein reductase] + H2O (R02874, EC 1.14.14.17). Catalysed by squalene monooxygenase: SQLE (118883444).
4) (S)-2,3-Epoxysqualene <=> Lanosterol (R03199, EC 5.4.99.7). Catalysed by lanosterol synthase: LSS (118894320).
5) Lanosterol => 4,4-Dimethyl-5alpha-cholesta-8,14,24-trien-3beta-ol. Lanosterol + 3 [Reduced NADPH---hemoprotein reductase] + 3 Oxygen <=> 4,4-Dimethyl-5alpha-cholesta-8,14,24-trien-3beta-ol + Formate + 3 [Oxidized NADPH---hemoprotein reductase] + 4 H2O (R05640, EC 1.14.14.154). Catalysed by sterol 14alpha-demethylase: 118901012.
6) 4,4-Dimethyl-5alpha-cholesta-8,14,24-trien-3beta-ol => 14-Demethyllanosterol. 14-Demethyllanosterol + NADP+ <=> 4,4-Dimethyl-5alpha-cholesta-8,14,24-trien-3beta-ol + NADPH + H+ (R05639, EC 1.3.1.70). Catalysed by Delta14-sterol reductase: TM7SF2 (118898871); Delta14-sterol reductase (lamin-B receptor): LBR (118904119).
7) 14-Demethyllanosterol => 4alpha-Methylzymosterol-4-carboxylate. 14-Demethyllanosterol + 6 Ferrocytochrome b5 + 3 Oxygen + 6 H+ <=> 4alpha-Methylzymosterol-4-carboxylate + 6 Ferricytochrome b5 + 4 H2O (R07509, EC 1.14.18.9). Catalysed by methylsterol monooxygenase: 118887134, MSMO1 (118895981).
8) 4alpha-Methylzymosterol-4-carboxylate => 3-Keto-4-methylzymosterol. 4alpha-Methylzymosterol-4-carboxylate + NADP+ <=> 3-Keto-4-methylzymosterol + NADPH + H+ + CO2 (R07494, EC 1.1.1.170). Catalysed by sterol-4alpha-carboxylate 3-dehydrogenase (decarboxylating): NSDHL (118889109).
9) 3-Keto-4-methylzymosterol => 4alpha-Methylzymosterol. 3-Keto-4-methylzymosterol + NADPH + H+ <=> 4alpha-Methylzymosterol + NADP+ (R07495, EC 1.1.1.270). Catalysed by 17beta-estradiol 17-dehydrogenase / 3beta-hydroxysteroid 3-dehydrogenase: HSD17B7 (118905323).
10) 4alpha-Methylzymosterol => 4alpha-Carboxy-5alpha-cholesta-8,24-dien-3beta-ol. 4alpha-Methylzymosterol + 6 Ferrocytochrome b5 + 3 Oxygen + 6 H+ <=> 4alpha-Carboxy-5alpha-cholesta-8,24-dien-3beta-ol + 6 Ferricytochrome b5 + 4 H2O (R12403, EC 1.14.18.9). Catalysed by methylsterol monooxygenase: 118887134, MSMO1.
11) 4alpha-Carboxy-5alpha-cholesta-8,24-dien-3beta-ol => Zymosterone. 4alpha-Carboxy-5alpha-cholesta-8,24-dien-3beta-ol + NADP+ <=> Zymosterone + NADPH + H+ + CO2 (R12404, EC 1.1.1.170). Catalysed by sterol-4alpha-carboxylate 3-dehydrogenase (decarboxylating): NSDHL.
12) Zymosterone => Zymosterol. Zymosterone + NADPH + H+ <=> Zymosterol + NADP+ (R12405, EC 1.1.1.270). Catalysed by 17beta-estradiol 17-dehydrogenase / 3beta-hydroxysteroid 3-dehydrogenase: HSD17B7.
13) Zymosterol <=> 5alpha-Cholest-8-en-3beta-ol. Zymosterol + NADPH + H+ <=> 5alpha-Cholest-8-en-3beta-ol + NADP+ (R07498, EC 1.3.1.72). Catalysed by Delta24-sterol reductase: DHCR24 (118896480).
14) 5alpha-Cholest-8-en-3beta-ol => Lathosterol. Lathosterol <=> 5alpha-Cholest-8-en-3beta-ol (R03353, EC 5.3.3.5). Catalysed by cholestenol Delta-isomerase: EBP (118889022).
15) Lathosterol => 7-Dehydrocholesterol. Lathosterol + 2 Ferrocytochrome b5 + Oxygen + 2 H+ <=> 7-Dehydrocholesterol + 2 Ferricytochrome b5 + 2 H2O (R07215, EC 1.14.19.20). Catalysed by Delta7-sterol 5-desaturase: SC5D (118899956).
16) 7-Dehydrocholesterol => Cholesterol. Cholesterol + NAD+ <=> 7-Dehydrocholesterol + NADH + H+ (R01451, EC 1.3.1.21). Catalysed by 7-dehydrocholesterol reductase: DHCR7 (118899309). Alternatively: Cholesterol + NADP+ <=> 7-Dehydrocholesterol + NADPH + H+ (R01456, EC 1.3.1.21). Catalysed by 7-dehydrocholesterol reductase: DHCR7.

Reaction sequence 2:
1) 7-Dehydrocholesterol => Vitamin D3. 7-Dehydrocholesterol + hn <=> Vitamin D3 (R03311). Non-enzymatic.
2) Vitamin D3 => Calcidiol. Calcidiol + [Oxidized NADPH---hemoprotein reductase] + H2O <=> Vitamin D3 + [Reduced NADPH---hemoprotein reductase] + Oxygen (R03611, EC 1.14.14.24). Catalysed by vitamin D 25-hydroxylase: 118900197.
3) Calcidiol => Calcitriol. Calcidiol + 2 Reduced adrenal ferredoxin + 2 H+ + Oxygen <=> Calcitriol + Oxidized adrenal ferredoxin + H2O (R03610, EC 1.14.15.18). Catalysed by calcidiol 1-monooxygenase (25-hydroxyvitamin D3 1alpha-hydroxylase): 118901854.

Further reactions:
- Obtusifoliol => 4alpha-Methyl-5alpha-ergosta-8,14,24(28)-trien-3beta-ol. Obtusifoliol + 3 [Reduced NADPH---hemoprotein reductase] + 3 Oxygen <=> 4alpha-Methyl-5alpha-ergosta-8,14,24(28)-trien-3beta-ol + Formate + 3 [Oxidized NADPH---hemoprotein reductase] + 4 H2O (R05731, EC 1.14.14.154). Catalysed by sterol 14alpha-demethylase: 118901012.
- 4alpha-Methyl-5alpha-ergosta-8,14,24(28)-trien-3beta-ol => 4alpha-Methylfecosterol. 4alpha-Methyl-5alpha-ergosta-8,14,24(28)-trien-3beta-ol + NADPH + H+ <=> 4alpha-Methylfecosterol + NADP+ (R07483, EC 1.3.1.70). Catalysed by Delta14-sterol reductase: TM7SF2.
- 4alpha-Methylfecosterol <=> 24-Methylenelophenol (R07484, EC 5.3.3.5). Catalysed by cholestenol Delta-isomerase: EBP.
- Delta7-Avenasterol => 5-Dehydroavenasterol. Delta7-Avenasterol + 2 Ferrocytochrome b5 + Oxygen + 2 H+ <=> 5-Dehydroavenasterol + 2 Ferricytochrome b5 + 2 H2O (R07486, EC 1.14.19.20). Catalysed by Delta7-sterol 5-desaturase: SC5D.
- 5-Dehydroavenasterol <=> Isofucosterol (R07487, EC 1.3.1.21). Catalysed by 7-dehydrocholesterol reductase: DHCR7.
- Isofucosterol => beta-Sitosterol. Isofucosterol + NADPH + H+ <=> beta-Sitosterol + NADP+ (R07488, EC 1.3.1.-). Catalysed by Delta24-sterol reductase: DHCR24.
- Episterol => 5-Dehydroepisterol. Episterol + 2 Ferrocytochrome b5 + Oxygen + 2 H+ <=> 5-Dehydroepisterol + 2 Ferricytochrome b5 + 2 H2O (R07491, EC 1.14.19.20). Catalysed by Delta7-sterol 5-desaturase: SC5D.
- 5-Dehydroepisterol <=> 24-Methylenecholesterol (R07492, EC 1.3.1.21). Catalysed by 7-dehydrocholesterol reductase: DHCR7.
- 24-Methylenecholesterol => Campesterol. 24-Methylenecholesterol + NADPH + H+ <=> Campesterol + NADP+ (R07493, EC 1.3.1.-). Catalysed by Delta24-sterol reductase: DHCR24.
- Episterol => 5,7,24(28)-Ergostatrienol. Episterol + 2 Ferrocytochrome b5 + Oxygen + 2 H+ <=> 5,7,24(28)-Ergostatrienol + 2 Ferricytochrome b5 + 2 H2O (R07505). Catalysed by Delta7-sterol 5-desaturase: SC5D.
- 24-Methylenecholesterol => 24-epi-Campesterol. 24-Methylenecholesterol + NADPH + H+ <=> 24-epi-Campesterol + NADP+ (R11096, EC 1.3.1.-). Catalysed by Delta24-sterol reductase: DHCR24.
- Lanosterol <=> 24,25-Dihydrolanosterol. Lanosterol + NADPH + H+ <=> 24,25-Dihydrolanosterol + NADP+ (R03689, EC 1.3.1.72). Catalysed by Delta24-sterol reductase: DHCR24.
- Lanosterol => 4,4-Dimethyl-5alpha-cholesta-8,14,24-trien-3beta-ol. Lanosterol + 6 Reduced ferredoxin + 6 H+ + 3 Oxygen <=> 4,4-Dimethyl-5alpha-cholesta-8,14,24-trien-3beta-ol + Formate + 6 Oxidized ferredoxin + 4 H2O (R12323, EC 1.14.15.36). Catalysed by sterol 14alpha-demethylase: 118901012.
- 14-Demethyllanosterol <=> 4,4-Dimethyl-5alpha-cholesta-8-en-3beta-ol. 14-Demethyllanosterol + NADPH + H+ <=> 4,4-Dimethyl-5alpha-cholesta-8-en-3beta-ol + NADP+ (R07499, EC 1.3.1.72). Catalysed by Delta24-sterol reductase: DHCR24.
- Zymosterol <=> 5alpha-Cholesta-7,24-dien-3beta-ol (R04804, EC 5.3.3.5). Catalysed by cholestenol Delta-isomerase: EBP.
- 7-Dehydrodesmosterol <=> 7-Dehydrocholesterol. 7-Dehydrodesmosterol + NADPH + H+ <=> 7-Dehydrocholesterol + NADP+ (R07507, EC 1.3.1.72). Catalysed by Delta24-sterol reductase: DHCR24.
- Lathosterol <=> 5alpha-Cholesta-7,24-dien-3beta-ol. Lathosterol + NADP+ <=> 5alpha-Cholesta-7,24-dien-3beta-ol + NADPH + H+ (R05703, EC 1.3.1.72). Catalysed by Delta24-sterol reductase: DHCR24.
- Cholesterol <=> Desmosterol. Cholesterol + NADP+ <=> Desmosterol + H+ + NADPH (R01457, EC 1.3.1.72). Catalysed by Delta24-sterol reductase: DHCR24.
- Cholesterol <=> Cholesterol ester. Acyl-CoA + Cholesterol <=> CoA + Cholesterol ester (R01461, EC 2.3.1.26). Catalysed by sterol O-acyltransferase: SOAT2 (118902710), SOAT1 (118903964).
- Cholesterol ester => Cholesterol. Cholesterol ester + H2O <=> Cholesterol + Fatty acid (R01462, EC 3.1.1.13). Catalysed by lysosomal acid lipase/cholesteryl ester hydrolase: LIPA (118882381); bile salt-stimulated lipase: CEL (118896781).
- Calcidiol => Secalciferol. Calcidiol + 2 Reduced adrenal ferredoxin + 2 H+ + Oxygen <=> Secalciferol + 2 Oxidized adrenal ferredoxin + H2O (R09516, EC 1.14.15.16). Catalysed by vitamin D3 24-hydroxylase: 118881970.
- Calcitriol => Calcitetrol. Calcitriol + 2 Reduced adrenal ferredoxin + 2 H+ + Oxygen <=> Calcitetrol + 2 Oxidized adrenal ferredoxin + H2O (R09515, EC 1.14.15.16). Catalysed by vitamin D3 24-hydroxylase: 118881970.

This pathway is Steroid biosynthesis - Balaenoptera musculus (blue whale).
KEGG pathway bmus00100
Class: Metabolism > Lipid metabolism

Modules complete in this genome:
- Cholecalciferol biosynthesis (M00103)
- Cholesterol biosynthesis, FPP => cholesterol (M00101)
